Organism: Paraburkholderia acidisoli. Proteins placed by automatic annotation (unreviewed entries).

Sub-pathway: protein N(6)-(lipoyl)lysine from octanoyl-[acyl-carrier-protein]
Step 1 of 2: lipoyl(octanoyl) transferase (EC 2.3.1.181). Genes: lipB (FAZ98_01085, A0A7Z2GFH2)
  octanoyl-[ACP] + L-lysyl-[protein] = N(6)-octanoyl-L-lysyl-[protein] + holo-[ACP] + H(+) [RHEA:17665]
Step 2 of 2: lipoyl synthase (EC 2.8.1.8). Genes: lipA (FAZ98_07445, A0A7Z2GJG0), lipA (FAZ98_01090, A0A7Z2JET4)
  [[Fe-S] cluster scaffold protein carrying a second [4Fe-4S](2+) cluster] + N(6)-octanoyl-L-lysyl-[protein] + 2 oxidized [2Fe-2S]-[ferredoxin] + 2 S-adenosyl-L-methionine + 4 H(+) = [[Fe-S] cluster scaffold protein] + N(6)-[(R)-dihydrolipoyl]-L-lysyl-[protein] + 4 Fe(3+) + 2 hydrogen sulfide + 2 5'-deoxyadenosine + 2 L-methionine + 2 reduced [2Fe-2S]-[ferredoxin] [RHEA:16585]

Pathway: protein lipoylation via endogenous pathway (protein modification) in Paraburkholderia acidisoli.
